L-tryptophan biosynthesis in Cedecea neteri

Class: Amino-acid biosynthesis. Proteins placed by automatic annotation (unreviewed entries).

Sub-pathway: L-tryptophan from chorismate
Step 1 of 5: anthranilate synthase (EC 4.1.3.27). Genes: JT31_00050 (A0A089PXX5)
  chorismate + L-glutamine = anthranilate + pyruvate + L-glutamate + H(+) [RHEA:21732]
Step 2 of 5: anthranilate phosphoribosyltransferase (EC 2.4.2.18); anthranilate synthase (EC 4.1.3.27). Genes: trpD (JT31_00045, A0A089Q410)
  N-(5-phospho-beta-D-ribosyl)anthranilate + diphosphate = 5-phospho-alpha-D-ribose 1-diphosphate + anthranilate [RHEA:11768]
  chorismate + L-glutamine = anthranilate + pyruvate + L-glutamate + H(+) [RHEA:21732]
Step 4 of 5: indole-3-glycerol-phosphate synthase (EC 4.1.1.48); phosphoribosylanthranilate isomerase (EC 5.3.1.24). Genes: trpC (JT31_09455, A0A089PWU0), trpC (JT31_23080, A0A089Q7X0)
  1-(2-carboxyphenylamino)-1-deoxy-D-ribulose 5-phosphate + H(+) = (1S,2R)-1-C-(indol-3-yl)glycerol 3-phosphate + CO2 + H2O [RHEA:23476]
  N-(5-phospho-beta-D-ribosyl)anthranilate = 1-(2-carboxyphenylamino)-1-deoxy-D-ribulose 5-phosphate [RHEA:21540]
Step 5 of 5: tryptophan synthase (EC 4.2.1.20). Genes: trpA (JT31_23070, A0A089QAA7), trpB (JT31_23075, A0A089RLX0)
  (1S,2R)-1-C-(indol-3-yl)glycerol 3-phosphate + L-serine = D-glyceraldehyde 3-phosphate + L-tryptophan + H2O [RHEA:10532]
